Protein homeostasis > ubiquitin-proteasome system > ubiquitin-fold protein conjugation > Cullin-based ubiquitylation complexes > CUL4-DDB1 E3 ubiquitin ligase complexes > COP10-DET1 module
Glycine max, MapMan bin assignment (MapMan store resource 533)

Identifier: 19.2.2.8.3.3
Parent bin: Protein homeostasis > ubiquitin-proteasome system > ubiquitin-fold protein conjugation > Cullin-based ubiquitylation complexes > CUL4-DDB1 E3 ubiquitin ligase complexes
Child terms with annotated genes: Protein homeostasis > ubiquitin-proteasome system > ubiquitin-fold protein conjugation > Cullin-based ubiquitylation complexes > CUL4-DDB1 E3 ubiquitin ligase complexes > COP10-DET1 module > E2 conjugating enzyme variant component COP10 (1); Protein homeostasis > ubiquitin-proteasome system > ubiquitin-fold protein conjugation > Cullin-based ubiquitylation complexes > CUL4-DDB1 E3 ubiquitin ligase complexes > COP10-DET1 module > regulator component DET1 (5)

Protein homeostasis > ubiquitin-proteasome system > ubiquitin-fold protein conjugation > Cullin-based ubiquitylation complexes > CUL4-DDB1 E3 ubiquitin ligase complexes > COP10-DET1 module > E2 conjugating enzyme variant component COP10 (1):
COP10

Protein homeostasis > ubiquitin-proteasome system > ubiquitin-fold protein conjugation > Cullin-based ubiquitylation complexes > CUL4-DDB1 E3 ubiquitin ligase complexes > COP10-DET1 module > regulator component DET1 (5):
LOC100801685 glyma.13g043200 glyma.03g073000 LOC100790158 glyma.14g121600
